Citrate cycle (TCA cycle) - Hemicordylus capensis (graceful crag lizard)
KEGG pathway hcg00020
Organism: Hemicordylus capensis (graceful crag lizard) (Eukaryotes > Animals > Reptiles > Squamata)
Projected from a reference pathway through KEGG orthologs, so not all of it need apply to this organism.
Class: Metabolism > Carbohydrate metabolism

Citrate cycle, first carbon oxidation, oxaloacetate => 2-oxoglutarate (module M00010, complete in this genome):
(1) Oxaloacetate + Acetyl-CoA <=> Citrate. Citrate + CoA <=> Acetyl-CoA + H2O + Oxaloacetate (R00351, EC 2.3.3.1). Catalysed by citrate synthase: CS (128346046).
(2) Citrate <=> Isocitrate. Citrate <=> cis-Aconitate + H2O (R01325, EC 4.2.1.3). Catalysed by aconitate hydratase: ACO2 (128326534), ACO1 (128348246). Then: Isocitrate <=> cis-Aconitate + H2O (R01900, EC 4.2.1.3). Catalysed by aconitate hydratase: ACO2, ACO1. Alternatively: Citrate <=> Isocitrate (R01324, EC 4.2.1.3). Catalysed by aconitate hydratase: ACO2, ACO1.
(3) Isocitrate => 2-Oxoglutarate. Isocitrate + NADP+ <=> Oxalosuccinate + NADPH + H+ (R01899, EC 1.1.1.42). Catalysed by isocitrate dehydrogenase: IDH2 (128334899), IDH1 (128339234). Then: Oxalosuccinate <=> 2-Oxoglutarate + CO2 (R00268, EC 1.1.1.42). Catalysed by isocitrate dehydrogenase: IDH2, IDH1. Alternatively: Isocitrate + NADP+ <=> 2-Oxoglutarate + CO2 + NADPH + H+ (R00267, EC 1.1.1.42). Catalysed by isocitrate dehydrogenase: IDH2, IDH1. Alternatively: Isocitrate + NAD+ <=> 2-Oxoglutarate + CO2 + NADH + H+ (R00709, EC 1.1.1.41). Catalysed by isocitrate dehydrogenase (NAD+): IDH3B (128326859), IDH3A (128335011), IDH3G (128346723).

Pyruvate oxidation, pyruvate => acetyl-CoA (module M00307, complete in this genome):
(1) Pyruvate + Thiamin diphosphate => 2-(alpha-Hydroxyethyl)thiamine diphosphate. Pyruvate + Thiamin diphosphate <=> 2-(alpha-Hydroxyethyl)thiamine diphosphate + CO2 (R00014, EC 1.2.4.1). Catalysed by pyruvate dehydrogenase E1 component subunit alpha: PDHA1 (128352416); pyruvate dehydrogenase E1 component subunit beta: PDHB (128341755).
(2) 2-(alpha-Hydroxyethyl)thiamine diphosphate + Enzyme N6-(lipoyl)lysine <=> [Dihydrolipoyllysine-residue acetyltransferase] S-acetyldihydrolipoyllysine + Thiamin diphosphate (R03270, EC 1.2.4.1). Catalysed by pyruvate dehydrogenase E1 component subunit alpha: PDHA1; pyruvate dehydrogenase E1 component subunit beta: PDHB.
(3) [Dihydrolipoyllysine-residue acetyltransferase] S-acetyldihydrolipoyllysine <=> Acetyl-CoA + Enzyme N6-(dihydrolipoyl)lysine. Acetyl-CoA + Enzyme N6-(dihydrolipoyl)lysine <=> CoA + [Dihydrolipoyllysine-residue acetyltransferase] S-acetyldihydrolipoyllysine (R02569, EC 2.3.1.12). Catalysed by pyruvate dehydrogenase E2 component (dihydrolipoyllysine-residue acetyltransferase): DLAT (128333615).
Alternative to steps 1-3: Pyruvate => Acetyl-CoA. Pyruvate + CoA + NAD+ <=> Acetyl-CoA + CO2 + NADH + H+ (R00209, EC 1.2.1.104). Catalysed by pyruvate dehydrogenase E1 component subunit alpha: PDHA1; pyruvate dehydrogenase E1 component subunit beta: PDHB; dihydrolipoyl dehydrogenase: DLD (128326323); pyruvate dehydrogenase E2 component (dihydrolipoyllysine-residue acetyltransferase): DLAT.
(4) Enzyme N6-(dihydrolipoyl)lysine <=> Enzyme N6-(lipoyl)lysine. Enzyme N6-(dihydrolipoyl)lysine + NAD+ <=> Enzyme N6-(lipoyl)lysine + NADH + H+ (R07618, EC 1.8.1.4). Catalysed by dihydrolipoyl dehydrogenase: DLD.

Citrate cycle (TCA cycle, Krebs cycle) (module M00009, partly present):
(1) Acetyl-CoA + Oxaloacetate <=> Citrate. Reaction R00351 (CS), as in step 1 of module M00010.
(2) Citrate <=> Isocitrate. Reaction R01325 (ACO2, ACO1), as in step 2 of module M00010. Then: Reaction R01900 (ACO2, ACO1), as in step 2 of module M00010. Alternatively: Reaction R01324 (ACO2, ACO1), as in step 2 of module M00010.
(3) Isocitrate => 2-Oxoglutarate. Reaction R01899 (IDH2, IDH1), as in step 3 of module M00010. Then: Reaction R00268 (IDH2, IDH1), as in step 3 of module M00010. Alternatively: Reaction R00267 (IDH2, IDH1), as in step 3 of module M00010. Alternatively: Reaction R00709 (IDH3B, IDH3A, IDH3G), as in step 3 of module M00010.
(4) 2-Oxoglutarate + Enzyme N6-(lipoyl)lysine => [Dihydrolipoyllysine-residue succinyltransferase] S-succinyldihydrolipoyllysine. 2-Oxoglutarate + Thiamin diphosphate <=> 3-Carboxy-1-hydroxypropyl-ThPP + CO2 (R00621, EC 1.2.4.2). Catalysed by 2-oxoglutarate dehydrogenase E1 component: OGDH (128333662), OGDHL (128349457). Then: 3-Carboxy-1-hydroxypropyl-ThPP + Enzyme N6-(lipoyl)lysine <=> [Dihydrolipoyllysine-residue succinyltransferase] S-succinyldihydrolipoyllysine + Thiamin diphosphate (R03316, EC 1.2.4.2). Catalysed by 2-oxoglutarate dehydrogenase E1 component: OGDH, OGDHL. Alternatively: 2-Oxoglutarate + Enzyme N6-(lipoyl)lysine <=> [Dihydrolipoyllysine-residue succinyltransferase] S-succinyldihydrolipoyllysine + CO2 (R01700, EC 1.2.4.2). Catalysed by 2-oxoglutarate dehydrogenase E1 component: OGDH, OGDHL.
(5) [Dihydrolipoyllysine-residue succinyltransferase] S-succinyldihydrolipoyllysine <=> Succinyl-CoA + Enzyme N6-(dihydrolipoyl)lysine. Succinyl-CoA + Enzyme N6-(dihydrolipoyl)lysine <=> CoA + [Dihydrolipoyllysine-residue succinyltransferase] S-succinyldihydrolipoyllysine (R02570, EC 2.3.1.61). Catalysed by 2-oxoglutarate dehydrogenase E2 component (dihydrolipoamide succinyltransferase): DLST (128351512).
(6) Enzyme N6-(dihydrolipoyl)lysine <=> Enzyme N6-(lipoyl)lysine. Reaction R07618 (DLD), as in step 4 of module M00307.
(7) Succinyl-CoA <=> Succinate. GTP + Succinate + CoA <=> GDP + Orthophosphate + Succinyl-CoA (R00432, EC 6.2.1.4). Catalysed by succinyl-CoA synthetase alpha subunit: SUCLG1 (128328123); succinyl-CoA synthetase beta subunit: 128329357, 128329358, SUCLA2 (128339764), SUCLG2 (128346240). Alternatively: ITP + Succinate + CoA <=> IDP + Orthophosphate + Succinyl-CoA (R00727, EC 6.2.1.4). Catalysed by succinyl-CoA synthetase alpha subunit: SUCLG1; succinyl-CoA synthetase beta subunit: 128329357, 128329358, SUCLA2, SUCLG2.
(8) Succinate <=> Fumarate. Quinone + Succinate <=> Hydroquinone + Fumarate (R02164, EC 1.3.5.1). Catalysed by succinate dehydrogenase (ubiquinone) flavoprotein subunit: SDHA (128330245); succinate dehydrogenase (ubiquinone) iron-sulfur subunit: SDHB (128338667); succinate dehydrogenase (ubiquinone) cytochrome b560 subunit: SDHC (128337392).
(9) Fumarate <=> (S)-Malate. (S)-Malate <=> Fumarate + H2O (R01082, EC 4.2.1.2). Catalysed by fumarate hydratase, class II: FH (128331618).
(10) (S)-Malate <=> Oxaloacetate. (S)-Malate + NAD+ <=> Oxaloacetate + NADH + H+ (R00342, EC 1.1.1.37). Catalysed by malate dehydrogenase: MDH1 (128339861); malate dehydrogenase: MDH2 (128335959).

Further reactions:
Acetyl-CoA + Oxaloacetate <=> Citrate. ATP + Citrate + CoA <=> ADP + Orthophosphate + Acetyl-CoA + Oxaloacetate (R00352, EC 2.3.3.8). Catalysed by ATP citrate (pro-S)-lyase: ACLY (128330738).
Oxaloacetate => Phosphoenolpyruvate. GTP + Oxaloacetate <=> GDP + Phosphoenolpyruvate + CO2 (R00431, EC 4.1.1.32). Catalysed by phosphoenolpyruvate carboxykinase (GTP): PCK1 (128322723), PCK2 (128330381).
Oxaloacetate => Phosphoenolpyruvate. ITP + Oxaloacetate <=> IDP + Phosphoenolpyruvate + CO2 (R00726, EC 4.1.1.32). Catalysed by phosphoenolpyruvate carboxykinase (GTP): PCK1, PCK2.
Pyruvate => Oxaloacetate. ATP + Pyruvate + HCO3- <=> ADP + Orthophosphate + Oxaloacetate (R00344, EC 6.4.1.1). Catalysed by pyruvate carboxylase: PC (128337056).

Modules complete in this genome:
Citrate cycle, first carbon oxidation, oxaloacetate => 2-oxoglutarate (M00010)
Gluconeogenesis, oxaloacetate => fructose-6P (M00003)
Pyruvate oxidation, pyruvate => acetyl-CoA (M00307)
